KBase model GCF_000385565.1: Riboflavin metabolism
Organism: Archaeoglobus sulfaticallidus PM70-1
9 reactions and 5 genes.
The model file names no subsystems; reactions are grouped by the subsystem or pathway that their identifiers have in BiGG, VMH, KEGG or MetaCyc, so a group may be only a fragment of its pathway.

1. D-ribulose 5-phosphate formate-lyase (L-3,4-dihydroxybutan-2-one 4-phosphate-forming) (rxn05040_c0), EC 4.1.99.12
   D-Ribulose5-phosphate → Formate + H+ + 3-4-dihydroxy-2-butanone4-phosphate  (cytosol)
   Genes: ribA [ASULF_RS09915] and ribB [ASULF_RS10125]
   KEGG R07281

2. 5-amino-6-(D-ribitylamino)uracil butanedionetransferase (rxn03080_c0), EC 2.5.1.78
   4--1-D-Ribitylamino-5-aminouracil + 3-4-dihydroxy-2-butanone4-phosphate ⇌ 2 H2O + Phosphate + H+ + 6-7-Dimethyl-8--1-D-ribityllumazine  (cytosol)
   Genes: ribH [ASULF_RS00685]
   KEGG R04457

3. 6,7-Dimethyl-8-(1-D-ribityl)lumazine:6,7-dimethyl-8-(1-D-ribityl)lumazine 2,3-butanediyltransferase (rxn00048_c0), EC 2.5.1.9
   H+ + 2 6-7-Dimethyl-8--1-D-ribityllumazine → Riboflavin + 4--1-D-Ribitylamino-5-aminouracil  (cytosol)
   Genes: ribC [ASULF_RS00690]
   KEGG R00066

4. ATP:riboflavin 5'-phosphotransferase (rxn00392_c0), EC 2.7.1.26
   ATP + Riboflavin → ADP + FMN + H+  (cytosol)
   KEGG R00549

5. ATP:FMN adenylyltransferase (rxn00122_c0), EC 2.7.7.2
   ATP + FMN → PPi + FAD  (cytosol)
   KEGG R00161

6. GTP 7,8-8,9-dihydrolase (diphosphate-forming) (rxn00300_c0), EC 3.5.4.25
   3 H2O + GTP → PPi + Formate + 3 H+ + 2,5-Diamino-6-(5'-phosphoribosylamino)-4-pyrimidineone  (cytosol)
   Genes: ribA [ASULF_RS09915]
   KEGG R00425

7. 2,5-Diamino-6-hydroxy-4-(5-phosphoribosylamino)-pyrimidine 2-aminohydrolase (rxn02475_c0), EC 3.5.4.26
   H2O + H+ + 2,5-Diamino-6-(5'-phosphoribosylamino)-4-pyrimidineone → NH3 + 5-Amino-6--5-phosphoribosylaminouracil  (cytosol)
   Genes: ASULF_RS03825
   KEGG R03459

8. 5-amino-6-(5-phosphoribitylamino)uracil:NADP+ 1'-oxidoreductase (rxn02474_c0), EC 1.1.1.193
   NADP + 5-Amino-6--5-phosphoribitylaminouracil ⇌ NADPH + H+ + 5-Amino-6--5-phosphoribosylaminouracil  (cytosol)
   Genes: ASULF_RS03825
   KEGG R03458

9. pyrimidine phosphatase (rxn05039_c0), EC 3.1.3.-, 3.1.3.104
   H2O + 5-Amino-6--5-phosphoribitylaminouracil → Phosphate + 4--1-D-Ribitylamino-5-aminouracil  (cytosol)
   KEGG R07280

Genes: ribA, ribB, ribH, ribC, ASULF_RS03825